Glyoxylate cycle in Deinococcus radiodurans R1 = ATCC 13939 = DSM 20539

Class: Carbohydrate metabolism. Proteins placed by automatic annotation (unreviewed entries).

Sub-pathway: (S)-malate from isocitrate
Step 2 of 2: malate synthase (EC 2.3.3.9). Genes: DR_A0277 (Q9RYN3)
  glyoxylate + acetyl-CoA + H2O = (S)-malate + CoA + H(+) [RHEA:18181]
